A KEGG organism pathway
Organism: Corynebacterium appendicis (Prokaryotes > Bacteria > Actinomycetota > Corynebacterium)
Projected from a reference pathway through KEGG orthologs, so not all of it need apply to this organism.

Reactions:
  Phosphatidate => CDP-diacylglycerol. CTP + Phosphatidate <=> Diphosphate + CDP-diacylglycerol (R01799, EC 2.7.7.41). Catalysed by phosphatidate cytidylyltransferase: cdsA (CAPP_07405).
  sn-Glycero-3-phosphocholine => sn-Glycerol 3-phosphate + Choline. sn-Glycero-3-phosphocholine + H2O <=> Choline + sn-Glycerol 3-phosphate (R01030, EC 3.1.4.46). Catalysed by glycerophosphoryl diester phosphodiesterase: glpQ1 (CAPP_10715).
  sn-Glycerol 3-phosphate <=> Glycerone phosphate. sn-Glycerol 3-phosphate + NAD+ <=> Glycerone phosphate + NADH + H+ (R00842, EC 1.1.1.94). Catalysed by glycerol-3-phosphate dehydrogenase (NAD(P)+): gpsA (CAPP_05340).
  1-Acyl-sn-glycerol 3-phosphate => Phosphatidate. Phosphatidate + CoA <=> 1-Acyl-sn-glycerol 3-phosphate + Acyl-CoA (R02241, EC 2.3.1.51). Catalysed by 1-acyl-sn-glycerol-3-phosphate acyltransferase: CAPP_07995.
  sn-Glycerol 3-phosphate <=> Glycerone phosphate. sn-Glycerol 3-phosphate + NADP+ <=> Glycerone phosphate + NADPH + H+ (R00844, EC 1.1.1.94). Catalysed by glycerol-3-phosphate dehydrogenase (NAD(P)+): gpsA.
  sn-Glycero-3-phosphoethanolamine => Ethanolamine + sn-Glycerol 3-phosphate. sn-Glycero-3-phosphoethanolamine + H2O <=> Ethanolamine + sn-Glycerol 3-phosphate (R01470, EC 3.1.4.46). Catalysed by glycerophosphoryl diester phosphodiesterase: glpQ1.
  CDP-diacylglycerol => Phosphatidylglycerophosphate. CDP-diacylglycerol + sn-Glycerol 3-phosphate <=> CMP + Phosphatidylglycerophosphate (R01801, EC 2.7.8.5). Catalysed by CDP-diacylglycerol---glycerol-3-phosphate 3-phosphatidyltransferase: pgsA2 (CAPP_07135).
  Phosphatidylglycerol => Cardiolipin. 2 Phosphatidylglycerol <=> Cardiolipin + Glycerol (R07390, EC 2.7.8.-). Catalysed by cardiolipin synthase A/B: cls (CAPP_10050).

The pathway described above: Glycerophospholipid metabolism - Corynebacterium appendicis
KEGG pathway capp00564
Class: Metabolism > Lipid metabolism
